Na+-translocating NADH dehydrogenase in Thermodesulfomicrobium WS

Genome GCF_027925145.1 (Thermodesulfobacteriota); 1 of 7 orthologous groups present.

- NqrF, Na+-transporting NADH:ubiquinone oxidoreductase, subunit NqrF (COG2871; EC 7.2.1.1): QMF81_RS00755 (WP_281751084.1, 489 aa)
Not found in this genome: NqrA (COG1726), NqrB (COG1805), NqrC (COG2869), NqrD (COG1347), NqrE (COG2209), NqrM (COG2991)
